Siroheme biosynthesis in Methylophilales bacterium MBRS-H7

Class: Porphyrin-containing compound metabolism. Proteins placed by automatic annotation (unreviewed entries).

Sub-pathway: sirohydrochlorin from precorrin-2
Step 1 of 1: precorrin-2 dehydrogenase (EC 1.3.1.76). Genes: VI33_05255 (A0A0H4IYP0)
  precorrin-2 + NAD(+) = sirohydrochlorin + NADH + 2 H(+) [RHEA:15613]
